Organism: Planotetraspora thailandica. Proteins placed by automatic annotation (unreviewed entries).

Sub-pathway: (R)-pantoate from 3-methyl-2-oxobutanoate
Step 1 of 2: 3-methyl-2-oxobutanoate hydroxymethyltransferase (EC 2.1.2.11). Genes: panB_2 (Pth03_37600, A0A8J3XX23)
  (6R)-5,10-methylene-5,6,7,8-tetrahydrofolate + 3-methyl-2-oxobutanoate + H2O = 2-dehydropantoate + (6S)-5,6,7,8-tetrahydrofolate [RHEA:11824]

Sub-pathway: (R)-pantothenate from (R)-pantoate and beta-alanine
Step 1 of 1: pantoate--beta-alanine ligase (AMP-forming) (EC 6.3.2.1). Genes: panC1 (Pth03_08550, A0A8J3UX60)
  (R)-pantoate + beta-alanine + ATP = (R)-pantothenate + AMP + diphosphate + H(+) [RHEA:10912]

Pathway: (R)-pantothenate biosynthesis (cofactor biosynthesis) in Planotetraspora thailandica.
